Gut microbiome atlas model msp_1381: genome-scale metabolic model of Agathobaculum sp. Marseille-P4005 (metagenomic species pangenome msp_1381)
An automatically built model of a metagenomic species pangenome from the Human Gut Microbiome Atlas. It has no gene rules.

The model has 921 reactions, 995 metabolites and 0 genes. Metabolites by compartment: cytosol 873, boundary 121, extracellularC 1.
The model file names no subsystems; reactions are grouped by the subsystem or pathway that their identifiers have in BiGG, VMH, KEGG or MetaCyc, so a group may be only a fragment of its pathway.

Subsystems (reactions, genes):
- Reactions with no subsystem: 200, 0
- Transport: 132, 0
- Exchange and demand reactions: 114, 0
- Purine metabolism: 40, 0
- Pyrimidine metabolism: 33, 0
- Fatty acid biosynthesis: 19, 0
- Cysteine and methionine metabolism: 17, 0
- Glycine, serine and threonine metabolism: 14, 0
- Aminoacyl-tRNA biosynthesis: 14, 0
- Glycolysis / Gluconeogenesis: 13, 0
- Pentose phosphate pathway: 12, 0
- Lysine biosynthesis: 12, 0
- Starch and sucrose metabolism: 11, 0
- Arginine and proline metabolism: 11, 0
- Pentose and glucuronate interconversions: 11, 0
- Galactose metabolism: 10, 0
- Glycerolipid metabolism: 10, 0
- Phenylalanine, tyrosine and tryptophan biosynthesis: 10, 0
- Terpenoid backbone biosynthesis: 10, 0
- Porphyrin and chlorophyll metabolism: 9, 0
- Alanine, aspartate and glutamate metabolism: 9, 0
- Fatty Acid Degradation: 9, 0
- Amino sugar and nucleotide sugar metabolism: 8, 0
- Pyruvate metabolism: 8, 0
- Ubiquinone and other terpenoid-quinone biosynthesis: 8, 0
- Propanoate metabolism: 8, 0
- Nicotinate and nicotinamide metabolism: 7, 0
- Phenylalanine metabolism: 7, 0
- Peptidoglycan biosynthesis: 7, 0
- Pantothenate and CoA biosynthesis: 6, 0
- Thiamine metabolism: 6, 0
- Fructose and mannose metabolism: 6, 0
- Butanoate metabolism: 6, 0
- Methane metabolism: 5, 0
- Riboflavin metabolism: 5, 0
- Citrate cycle (TCA cycle): 5, 0
- Glyoxylate and dicarboxylate metabolism: 5, 0
- Tryptophan metabolism: 5, 0
- One carbon pool by folate: 5, 0
- Histidine metabolism: 5, 0
- Ascorbate and aldarate metabolism: 4, 0
- Vitamin B6 metabolism: 3, 0
- Taurine and hypotaurine metabolism: 3, 0
- Streptomycin biosynthesis: 3, 0
- Lysine degradation: 3, 0
- Glutathione metabolism: 3, 0
- Glycerophospholipid metabolism: 3, 0
- Valine, leucine and isoleucine biosynthesis: 3, 0
- Tyrosine metabolism: 3, 0
- Inositol phosphate metabolism: 3, 0
- D-Arginine and D-ornithine metabolism: 3, 0
- Xylene degradation: 3, 0
- Drug metabolism - other enzymes: 3, 0
- D-Alanine metabolism: 2, 0
- Synthesis and degradation of ketone bodies: 2, 0
- Sulfur metabolism: 2, 0
- Carbon fixation in photosynthetic organisms: 2, 0
- L-idonate degradation: 2, 0
- D-Glutamine and D-glutamate metabolism: 2, 0
- Selenocompound metabolism: 2, 0
- Styrene degradation: 2, 0
- Biosynthesis of ansamycins: 2, 0
- (aminomethyl)phosphonate degradation: 1, 0
- superoxide radicals degradation: 1, 0
- S-methyl-5-thio-alpha-D-ribose 1-phosphate degradation II: 1, 0
- sorbitol biosynthesis II: 1, 0
- beta-Alanine metabolism: 1, 0
- Fatty acid elongation: 1, 0
- Nitrogen metabolism: 1, 0
- Sphingolipid metabolism: 1, 0
- 4-hydroxyphenylacetate degradation: 1, 0
- Toluene degradation: 1, 0
- sedoheptulose bisphosphate bypass: 1, 0
- Benzoate degradation: 1, 0
- L-lysine biosynthesis I: 1, 0
- superpathway of pentose and pentitol degradation: 1, 0
- superpathway of seleno-compound metabolism: 1, 0
- Valine, leucine and isoleucine degradation: 1, 0
- Folate biosynthesis: 1, 0
- poly(ribitol phosphate) wall teichoic acid biosynthesis I (B. subtilis): 1, 0
- acetyl-CoA fermentation to butanoate II: 1, 0
- Aminobenzoate degradation: 1, 0
- oxalate degradation II: 1, 0
- Glycosphingolipid biosynthesis - ganglio series: 1, 0
- Penicillin and cephalosporin biosynthesis: 1, 0
- UREA CYCLE: 1, 0
- vancomycin resistance I: 1, 0
- Biosynthesis of unsaturated fatty acids: 1, 0
- superpathway of phospholipid biosynthesis I (bacteria): 1, 0
- 1,5-anhydrofructose degradation: 1, 0
- ketogluconate metabolism: 1, 0
- ATP biosynthesis: 1, 0
- L-leucine degradation I: 1, 0

Biomass reaction Biomass_Bacteria: 54.613 H2O + 59.98 ATP + 0.001787 NAD + 4.5e-05 NADH + 0.000335 NADPH + 0.000112 NADP + 0.000168 CoA + 0.01128 NH3 + 0.000223 FAD + 0.000223 Pyridoxal phosphate + 0.000223 S-Adenosyl-L-methionine + 0.000279 Acetyl-CoA + 0.2557 L-Glutamate + 0.000223 Heme + 0.003008 Mn2+ + 0.5953 Glycine + 0.003008 Zn2+ + 0.4991 L-Alanine + 0.2091 GTP + 0.3334 L-Lysine + 0.2342 L-Aspartate + 0.000223 GSH + 0.00376 Sulfate + 0.2874 L-Arginine + 0.1298 CTP + 0.2557 L-Glutamine + 0.2097 L-Serine + 0.000223 TPP + 0.003008 Cu2+ + 0.1493 L-Methionine + 0.1401 UTP + 0.004512 Ca2+ + 0.05523 L-Tryptophan + 0.18 L-Phenylalanine + 0.134 L-Tyrosine + 3.1e-05 Malonyl-CoA + 9.8e-05 Succinyl-CoA + 0.08899 L-Cysteine + 0.000223 Tetrahydrofolate + 0.004512 Cl- + 0.4378 L-Leucine + 0.02481 dATP + 0.03327 Putrescine + 0.0921 L-Histidine + 0.000223 5-10-Methylenetetrahydrofolate + 0.2148 L-Proline + 0.2342 L-Asparagine + 0.003008 Co2+ + 0.4119 L-Valine + 0.2465 L-Threonine + 0.000223 10-Formyltetrahydrofolate + 0.000223 Chorismate + 0.000223 Riboflavin + 0.02561 dGTP + 0.007519 Mg + 0.006744 Spermidine + 0.2823 L-Isoleucine + 0.000223 5-Methyltetrahydrofolate + 0.02561 dCTP + 0.02481 TTP + 0.000223 Siroheme + 5.5e-05 Bactoprenyl diphosphate + 0.006767 Fe2+ + 0.006767 fe3 + 0.001345 two linked disacharide tripeptide murein units (uncrosslinked, middle of chain) + 0.000605 two disacharide linked murein units, tripeptide crosslinked tetrapeptide (A2pm->D-ala) (middle of chain) + 0.005381 two linked disacharide tetrapeptide murein units (uncrosslinked, middle of chain) + 0.005448 two disacharide linked murein units, tetrapeptide corsslinked tetrapeptide (A2pm->D-ala) (middle of chain) + 0.000673 three disacharide linked murein units (tetrapeptide crosslinked tetrapeptide (A2pm->D-ala) & tetrapeptide corsslinked tetrapeptide (A2pm->D-ala)) (middle of chain) => 59.81 ADP + 58.8062 Phosphate + 0.7498 PPi + 59.81 H+ + Biomass